Gut microbiome atlas model msp_0553: Sphingolipid metabolism
Organism: unclassified Christensenellaceae-Catabacteriaceae (metagenomic species pangenome msp_0553)
5 reactions.
The model file names no subsystems; reactions are grouped by the subsystem or pathway that their identifiers have in BiGG, VMH, KEGG or MetaCyc, so a group may be only a fragment of its pathway.

1. beta-D-Galactosyl-1,4-beta-D-glucosylceramide galactohydrolase, EC 3.2.1.23
   H2O + LacCer → beta D-Galactose + Glucocerebroside  (cytosol)

2. D-Glucosyl-N-acylsphingosine glucohydrolase, EC 3.2.1.45
   H2O + Glucocerebroside → D-Glucose + Ceramide  (cytosol)

3. Acylneuraminyl hydrolase, EC 3.2.1.18
   H2O + GM4 → Neu5Ac + Cerebroside  (cytosol)

4. beta-D-Galactosyl-1,4-beta-D-glucosylceramide galactohydrolase, EC 3.2.1.23
   H2O + LacCer → Galactose + Glucocerebroside  (cytosol)

5. Digalactosylceramide galactohydrolase, EC 3.2.1.22
   H2O + Digalactosylceramide → Galactose + Cerebroside  (cytosol)